Oxidative Phosphorylation in Desulfonatronovibrio hydrogenovorans DSM 9292
Subsystem of EMBL GEMs Desulfonatronovibrio hydrogenovorans DSM 9292, a genome-scale metabolic model of Desulfonatronovibrio hydrogenovorans DSM 9292. It holds 6 reactions and 11 genes.
The model file names no subsystems; reactions are grouped by the subsystem or pathway that their identifiers have in BiGG, VMH, KEGG or MetaCyc, so a group may be only a fragment of its pathway.

- Formate [cytosol] + 3 H+ [cytosol] + Ubiquinone-8 [cytosol] → CO2 [cytosol] + Ubiquinol-8 [cytosol] + 2 H+ [extracellular space]. Formate dehydrogenase (quinone-8: 2 protons) (EC 1.2.2.1), encoded by WP_028574019.1.
- Ubiquinone-8 [cytosol] + D-Glucose [periplasm] + H2O [periplasm] → Ubiquinol-8 [cytosol] + D-Gluconate [periplasm] + H+ [periplasm]. Glucose dehydrogenase (ubiquinone-8 as acceptor) (periplasm), encoded by WP_028573873.1.
- H+ + Nicotinamide adenine dinucleotide phosphate - reduced + Oxidized thioredoxin → Nicotinamide adenine dinucleotide phosphate + Reduced thioredoxin in the cytosol. Thioredoxin reductase (NADPH) (EC 1.8.1.9), encoded by WP_028573586.1 or WP_028574381.1 or WP_028575762.1 or WP_051617238.1.
- 2 H+ [cytosol] + Menaquinol 8 [cytosol] + 0.5 O2 [cytosol] → H2O [cytosol] + Menaquinone 8 [cytosol] + 2 H+ [periplasm]. Cytochrome oxidase bd (menaquinol-8: 2 protons) (periplasm), encoded by WP_028573574.1 and WP_028573575.1 and WP_028573576.1 and WP_084301541.1.
- H+ + Menaquinone 8 + Nicotinamide adenine dinucleotide - reduced → Menaquinol 8 + Nicotinamide adenine dinucleotide in the cytosol. NADH dehydrogenase (menaquinone-8 & 0 protons), encoded by WP_028575126.1.
- H+ + Menaquinone 8 + Nicotinamide adenine dinucleotide phosphate - reduced → Menaquinol 8 + Nicotinamide adenine dinucleotide phosphate in the cytosol. NADPH Quinone Reductase (Menaquinone-8), encoded by WP_028575126.1.

Genes: WP_028573574.1, WP_028573575.1, WP_028573576.1, WP_084301541.1, WP_028574019.1, WP_028573873.1, WP_028575126.1, WP_028573586.1, WP_028574381.1, WP_028575762.1, WP_051617238.1